Pyridoxine 5'-phosphate biosynthesis in Agrobacterium albertimagni AOL15

Class: Cofactor biosynthesis. Proteins placed by automatic annotation (unreviewed entries).

Sub-pathway: pyridoxine 5'-phosphate from D-erythrose 4-phosphate
Step 4 of 5: 4-hydroxythreonine-4-phosphate dehydrogenase (EC 1.1.1.262). Genes: pdxA (QWE_17268, K2Q3S4)
  4-(phosphooxy)-L-threonine + NAD(+) = 3-amino-2-oxopropyl phosphate + CO2 + NADH [RHEA:32275]
Step 5 of 5: pyridoxine 5'-phosphate synthase (EC 2.6.99.2). Genes: pdxJ (QWE_10092, K2Q316)
  3-amino-2-oxopropyl phosphate + 1-deoxy-D-xylulose 5-phosphate = pyridoxine 5'-phosphate + phosphate + 2 H2O + H(+) [RHEA:15265]
